Organism: Spiroplasma poulsonii. Proteins placed by automatic annotation (unreviewed entries).

Member: glucose-6-phosphate isomerase (EC 5.3.1.9). Genes: pgi (SMSRO_SF004700, A0A2P6FB48)
  alpha-D-glucose 6-phosphate = beta-D-fructose 6-phosphate [RHEA:11816]
Member: triose-phosphate isomerase (EC 5.3.1.1). Genes: tpiA (SMSRO_SF003850, A0A2P6FAX0)
  D-glyceraldehyde 3-phosphate = dihydroxyacetone phosphate [RHEA:18585]

Pathway: gluconeogenesis (carbohydrate biosynthesis) in Spiroplasma poulsonii.
